Ascorbate and aldarate metabolism - Kaistella faecalis
KEGG pathway cfae00053
Organism: Kaistella faecalis (Prokaryotes > Bacteria > Bacteroidota > Kaistella)
Projected from a reference pathway through KEGG orthologs, so not all of it need apply to this organism.
Class: Metabolism > Carbohydrate metabolism

UDP-GlcA/GalA biosynthesis, UDP-Glc => UDP-GlcA => UDP-GalA (module M00999, complete in this genome)
(1) UDP-glucose => UDP-glucuronate. UDP-glucose + H2O + 2 NAD+ <=> UDP-glucuronate + 2 NADH + 2 H+ (R00286, EC 1.1.1.22). Catalysed by UDPglucose 6-dehydrogenase: LL667_05705, LL667_08930.
(2) UDP-glucuronate <=> UDP-D-galacturonate (R01385, EC 5.1.3.6). Catalysed by UDP-glucuronate 4-epimerase: LL667_06510.

Further reactions
* D-Glucuronolactone <=> D-Glucarate. D-Glucuronolactone + NAD+ + 2 H2O <=> D-Glucarate + NADH + H+ (R02957, EC 1.2.1.3). Catalysed by aldehyde dehydrogenase (NAD+): LL667_10910.
* 2,5-Dioxopentanoate <=> 2-Oxoglutarate. 2,5-Dioxopentanoate + NADP+ + H2O <=> 2-Oxoglutarate + NADPH + H+ (R00264, EC 1.2.1.3). Catalysed by aldehyde dehydrogenase (NAD+): LL667_10910.

Modules complete in this genome
* UDP-GlcA/GalA biosynthesis, UDP-Glc => UDP-GlcA => UDP-GalA (M00999)
